L-lysine degradation via saccharopine pathway in Antarcticibacterium flavum

Class: Amino-acid degradation. Proteins placed by automatic annotation (unreviewed entries).

Sub-pathway: glutaryl-CoA from L-lysine
Step 6 of 6: dihydrolipoyllysine-residue succinyltransferase (EC 2.3.1.61). Genes: odhB (FHG64_11110, A0A5B7X2X8)
  N(6)-[(R)-dihydrolipoyl]-L-lysyl-[protein] + succinyl-CoA = N(6)-[(R)-S(8)-succinyldihydrolipoyl]-L-lysyl-[protein] + CoA [RHEA:15213]
